Pathway: Novobiocin biosynthesis - Campylobacter devanensis
KEGG pathway cdev00401
Organism: Campylobacter devanensis (Prokaryotes > Bacteria > Campylobacterota > Campylobacter)
Derived from the reference map by orthology, which does not show that the pathway is active here.
Class: Metabolism > Biosynthesis of other secondary metabolites

Reactions:
- L-Tyrosine <=> 3-(4-Hydroxyphenyl)pyruvate. L-Tyrosine + 2-Oxoglutarate <=> 3-(4-Hydroxyphenyl)pyruvate + L-Glutamate (R00734, EC 2.6.1.1, 2.6.1.9). Catalysed by aspartate aminotransferase: aspB (CIGN_0951); histidinol-phosphate aminotransferase: hisC (CIGN_1251).
- Prephenate => 3-(4-Hydroxyphenyl)pyruvate. Prephenate + NAD+ <=> 3-(4-Hydroxyphenyl)pyruvate + CO2 + NADH + H+ (R01728, EC 1.3.1.12). Catalysed by prephenate dehydrogenase: tyrA (CIGN_0320).
